# RIG-I-like receptor signaling pathway - Podarcis muralis (common wall lizard)
KEGG pathway pmua04622
Organism: Podarcis muralis (common wall lizard) (Eukaryotes > Animals > Reptiles > Squamata)
Genes are placed on KEGG's reference pathway by orthology. The organism may not use every step.
Class: Organismal Systems > Immune system

Interactions and regulation (reference wiring, genes placed by orthology)
* Key: -> activation, -| inhibition, => induced expression, =| repressed expression, --- binding, -+- dissociation, ..> indirect effect, -/- lost interaction, ... state change.
* 114587320 [TRIM25]/114590592 [TRIM25] -> RIGI (ubiquitination)
* RIGI -> MAVS
* MAVS --- TRAF3; TRADD; TRAF2/114590009 [TRAF2]/114592029 [TRAF2]; TRAF6
* TRADD --- TRAF3; TANK; the complex of FADD + RIPK1
* TRAF3 --- TANK
* TRAF2/114590009 [TRAF2]/114592029 [TRAF2] -> MAP3K7
* MAP3K7 -> NFKB1/RELA; MAPK14 group (MAPK14, MAPK13, MAPK11, MAPK12) (indirect effect)
* NFKB1/RELA => IFNK; 114588057 [IFNE]/114588058 [IFNE]/114588061 [IFNE]; 114582309 [IL8]; 114592791 [TNF]; 114592861 [IL12B]/114603782 [IL12B]
* TRAF6 -> MAP3K1
* MAP3K1 -> NFKB1/RELA; MAPK9/MAPK8/MAPK10; MAPK14 group (indirect effect)
* CYLD group (CYLD, 114582266 [CYLD], 114599934 [CYLD], 114600187 [CYLD]) -| RIGI
* RNF125 -| RIGI (ubiquitination)
* ISG15 --- RIGI
* the complex of ATG5 + ATG12 --- RIGI; MAVS
* STING1 --- MAVS
* SIKE1/114599400 [SIKE] -| IKBKE
* DDX3X --- TBK1
* PIN1 --- IRF3
* IRF3 => IFNK; 114588057 [IFNE]/114588058 [IFNE]/114588061 [IFNE]
* ADAR -| RNA
* DHX58 -| RIGI
* DHX58 -> IFIH1
* IFIH1 -> MAVS
* TKFC -| IFIH1
* RNF125 -| IFIH1 (ubiquitination)
* ZNFX1 -> MAVS
* NLRX1 -| MAVS
* OTUD5 -| TRAF3
* the complex of TANK + AZI2 + TBKBP1 -> IKBKG
* the complex of IKBKE + TBK1 + IKBKG -> IRF3; IRF7 (phosphorylation)
* IRF7 => IFNK; 114588057 [IFNE]/114588058 [IFNE]/114588061 [IFNE]
* FADD -> CFLAR
* CFLAR -> the complex of CHUK + IKBKB + IKBKG (indirect effect)
* IKBKB phosphorylates NFKBIB/NFKBIA
* NFKBIB/NFKBIA -+- NFKB1/RELA

Genes
* TKFC (114600735): LOW QUALITY PROTEIN: triokinase\/FMN cyclase [K00863; EC 2.7.1.28, 2.7.1.29, 4.6.1.15]
* FADD (114596831): FAS-associated death domain protein isoform X1 [K02373]
* NFKB1 (114603990): nuclear factor NF-kappa-B p105 subunit isoform X1 [K02580]
* NFKBIB (114603234): NF-kappa-B inhibitor beta [K02581]
* RIPK1 (114600956): receptor-interacting serine/threonine-protein kinase 1 [K02861; EC 2.7.11.1]
* 114592791: tumor necrosis factor-like [K03156]
* TRADD (114601905): tumor necrosis factor receptor type 1-associated DEATH domain protein [K03171]
* TRAF2 (114583944): TNF receptor-associated factor 2 [K03173; EC 2.3.2.27]
* 114590009: soluble scavenger receptor cysteine-rich domain-containing protein SSC5D-like isoform X1 [K03173; EC 2.3.2.27]
* 114592029: TNF receptor-associated factor 1-like [K03173; EC 2.3.2.27]
* TRAF3 (114583728): TNF receptor-associated factor 3 [K03174]
* TRAF6 (114600173): TNF receptor-associated factor 6 [K03175; EC 2.3.2.27]
* CFLAR (114584652): uncharacterized protein LOC114584652 [K04400; EC 3.4.22.63]
* MAP3K1 (114606892): mitogen-activated protein kinase kinase kinase 1 isoform X1 [K04416; EC 2.7.11.25]
* MAP3K7 (114593961): mitogen-activated protein kinase kinase kinase 7 isoform X1 [K04427; EC 2.7.11.25]
* MAPK9 (114591317): mitogen-activated protein kinase 9 isoform X1 [K04440; EC 2.7.11.24]
* MAPK8 (114596969): LOW QUALITY PROTEIN: mitogen-activated protein kinase 8 [K04440; EC 2.7.11.24]
* MAPK10 (114603995): mitogen-activated protein kinase 10 isoform X1 [K04440; EC 2.7.11.24]
* MAPK14 (114599205): mitogen-activated protein kinase 14 isoform X1 [K04441; EC 2.7.11.24]
* MAPK13 (114599208): mitogen-activated protein kinase 13 [K04441; EC 2.7.11.24]
* MAPK11 (114605047): mitogen-activated protein kinase 11 [K04441; EC 2.7.11.24]
* MAPK12 (114605285): mitogen-activated protein kinase 12 [K04441; EC 2.7.11.24]
* CHUK (114596983): inhibitor of nuclear factor kappa-B kinase subunit alpha [K04467; EC 2.7.11.10]
* NFKBIA (114592509): NF-kappa-B inhibitor alpha [K04734]
* RELA (114587106): transcription factor p65 [K04735]
* TBK1 (114605270): LOW QUALITY PROTEIN: serine/threonine-protein kinase TBK1 [K05410; EC 2.7.11.10]
* IRF3 (114582063): LOW QUALITY PROTEIN: interferon regulatory factor 3 [K05411]
* IFNK (114588052): interferon kappa [K05414]
* 114592861: interleukin-12 subunit beta-like [K05425]
* 114603782: interleukin-12 subunit beta-like [K05425]
* 114588057: interferon epsilon [K05442]
* 114588058: interferon epsilon [K05442]
* 114588061: interferon epsilon [K05442]
* IKBKB (114602842): inhibitor of nuclear factor kappa-B kinase subunit beta isoform X1 [K07209; EC 2.7.11.10]
* IKBKG (114588195): NF-kappa-B essential modulator isoform X1 [K07210]
* IKBKE (114599921): inhibitor of nuclear factor kappa-B kinase subunit epsilon [K07211; EC 2.7.11.10]
* ATG12 (114606120): ubiquitin-like protein ATG12 [K08336]
* ATG5 (114594006): autophagy protein 5 [K08339]
* 114582266: ubiquitin carboxyl-terminal hydrolase CYLD-like isoform X1 [K08601; EC 3.4.19.12]
* 114599934: ubiquitin carboxyl-terminal hydrolase CYLD-like [K08601; EC 3.4.19.12]
* 114600187: LOW QUALITY PROTEIN: ubiquitin carboxyl-terminal hydrolase CYLD-like [K08601; EC 3.4.19.12]
* CYLD (114602217): ubiquitin carboxyl-terminal hydrolase CYLD isoform X1 [K08601; EC 3.4.19.12]
* IRF7 (114599743): interferon regulatory factor 7 isoform X1 [K09447]
* PIN1 (114592882): peptidyl-prolyl cis-trans isomerase NIMA-interacting 1 [K09578; EC 5.2.1.8]
* 114582309: interleukin-8-like [K10030]
* 114587320: LOW QUALITY PROTEIN: E3 ubiquitin\/ISG15 ligase TRIM25-like [K10652; EC 2.3.2.27]
* 114590592: E3 ubiquitin\/ISG15 ligase TRIM25-like [K10652; EC 2.3.2.27]
* DDX3X (114596158): ATP-dependent RNA helicase DDX3X isoform X1 [K11594; EC 5.6.2.7]
* ISG15 (114586820): ubiquitin cross-reactive protein [K12159]
* RNF125 (114600652): E3 ubiquitin-protein ligase RNF125 [K12170; EC 2.3.2.27]
* RIGI (114587535): probable ATP-dependent RNA helicase DDX58 [K12646; EC 5.6.2.6]
* IFIH1 (114605687): interferon-induced helicase C domain-containing protein 1 [K12647; EC 5.6.2.6]
* MAVS (114604226): LOW QUALITY PROTEIN: mitochondrial antiviral-signaling protein [K12648]
* DHX58 (114605221): probable ATP-dependent RNA helicase DHX58 isoform X1 [K12649; EC 5.6.2.6]
* TANK (114605543): TRAF family member-associated NF-kappa-B activator isoform X1 [K12650]
* AZI2 (114607826): 5-azacytidine-induced protein 2 [K12651]
* TBKBP1 (114581542): TANK-binding kinase 1-binding protein [K12652]
* NLRX1 (114585581): NLR family member X1 [K12653]
* STING1 (114601175): stimulator of interferon genes protein isoform X1 [K12654]
* OTUD5 (114587350): OTU domain-containing protein 5 isoform X1 [K12655; EC 3.4.19.12]
* SIKE1 (114599399): suppressor of IKK-epsilon [K12656]
* 114599400: suppressor of IKK-epsilon [K12656]
* ADAR (114586089): double-stranded RNA-specific adenosine deaminase isoform X1 [K12968; EC 3.5.4.37]
* ZNFX1 (114599906): NFX1-type zinc finger-containing protein 1 [K27391]
